Pathway: Taurine and hypotaurine metabolism - Cycloclasticus zancles
KEGG pathway cza00430
Organism: Cycloclasticus zancles (Prokaryotes > Bacteria > other Gammaproteobacteria > Cycloclasticus)
The steps and any description are KEGG's general ones. This genome's genes are matched to them by orthology.
Class: Metabolism > Metabolism of other amino acids

Reactions:
* Acetyl phosphate <=> Acetate. ATP + Acetate <=> ADP + Acetyl phosphate (R00315, EC 2.7.2.1). Catalysed by acetate kinase: ackA (CYCME_1298).
* L-Glutamate => 2-Oxoglutarate. L-Glutamate + NAD+ + H2O <=> 2-Oxoglutarate + Ammonia + NADH + H+ (R00243, EC 1.4.1.2). Catalysed by glutamate dehydrogenase: gdhB (CYCME_0783).
* Taurine => 5-L-Glutamyl-taurine. (5-L-Glutamyl)-peptide + Taurine <=> Peptide + 5-L-Glutamyl-taurine (R01687, EC 2.3.2.2). Catalysed by gamma-glutamyltranspeptidase / glutathione hydrolase: ggt (CYCME_0652).
* L-Alanine <=> Pyruvate. L-Alanine + NAD+ + H2O <=> Pyruvate + Ammonia + NADH + H+ (R00396, EC 1.4.1.1). Catalysed by alanine dehydrogenase: ald (CYCME_1269).
